# Secondary metabolism > terpenoids > methylerythritol phosphate (MEP) pathway > 4-hydroxy-3-methylbut-2-enyl diphosphate reductase

Organism: Musa acuminata
Source: MapMan bin assignment (PLAZA 5.0)

Genes assigned to this bin (2):
- Ma03_g26930
- Ma08_g04770

Identifier: 9.1.2.8
Parent bin: Secondary metabolism > terpenoids > methylerythritol phosphate (MEP) pathway
